# Protein homeostasis > ubiquitin-proteasome system > 26S proteasome > 20S core particle > beta-type components > component beta type-7

Organism: Triticum aestivum
Source: MapMan bin assignment (PLAZA 5.0)

Genes assigned to this bin (5):
- LOC123112693 (proteasome subunit beta type-4)
- LOC123125158 (proteasome subunit beta type-4)
- LOC123096287 (proteasome subunit beta type-4)
- LOC123104410 (proteasome subunit beta type-4)
- TraesCS4B03G0225900

Identifier: 19.2.5.1.2.7
Parent bin: Protein homeostasis > ubiquitin-proteasome system > 26S proteasome > 20S core particle > beta-type components
